Organism: Rhodotorula taiwanensis. Proteins placed by automatic annotation (unreviewed entries).

Member: succinate-semialdehyde dehydrogenase (NAD(+)) (EC 1.2.1.24); succinate-semialdehyde dehydrogenase [NAD(P)(+)] (EC 1.2.1.16); succinate-semialdehyde dehydrogenase (NADP(+)) (EC 1.2.1.79). Genes: BMF94_3558 (A0A2S5B8Y3)
  succinate semialdehyde + NAD(+) + H2O = succinate + NADH + 2 H(+) [RHEA:13217]
  succinate semialdehyde + NADP(+) + H2O = succinate + NADPH + 2 H(+) [RHEA:13213]

Pathway: 4-aminobutanoate degradation (amino-acid degradation) in Rhodotorula taiwanensis.
